A KEGG organism pathway
Organism: Sphingomonas aerolata (Prokaryotes > Bacteria > Alphaproteobacteria > Sphingomonas)
The steps and any description are KEGG's general ones. This genome's genes are matched to them by orthology.

Reactions:
  Glutarate => Glutaryl-CoA. Glutarate + Succinyl-CoA <=> Glutaryl-CoA + Succinate (R13035, EC 2.8.3.-). Catalysed by glutaryl-CoA transferase: NEF64_05535.
  Glutaryl-CoA => Crotonoyl-CoA. Glutaryl-CoA + Electron-transferring flavoprotein <=> Crotonoyl-CoA + Reduced electron-transferring flavoprotein + CO2 (R02488, EC 1.3.8.6). Catalysed by glutaryl-CoA dehydrogenase: NEF64_05540.
  Crotonoyl-CoA => (S)-3-Hydroxybutanoyl-CoA. (S)-3-Hydroxybutanoyl-CoA <=> Crotonoyl-CoA + H2O (R03026, EC 4.2.1.17). Catalysed by enoyl-CoA hydratase: NEF64_04285.
  Acetoacetyl-CoA => Acetyl-CoA. 2 Acetyl-CoA <=> CoA + Acetoacetyl-CoA (R00238, EC 2.3.1.16, 2.3.1.9). Catalysed by acetyl-CoA C-acetyltransferase: NEF64_11185, NEF64_15390, NEF64_15415, NEF64_16265.
  [Dihydrolipoyllysine-residue succinyltransferase] S-glutaryldihydrolipoyllysine => Glutaryl-CoA. Glutaryl-CoA + Enzyme N6-(dihydrolipoyl)lysine <=> CoA + [Dihydrolipoyllysine-residue succinyltransferase] S-glutaryldihydrolipoyllysine (R02571, EC 2.3.1.61). Catalysed by 2-oxoglutarate dehydrogenase E2 component (dihydrolipoamide succinyltransferase): odhB (NEF64_15635).
  Enzyme N6-(dihydrolipoyl)lysine => Enzyme N6-(lipoyl)lysine. Enzyme N6-(dihydrolipoyl)lysine + NAD+ <=> Enzyme N6-(lipoyl)lysine + NADH + H+ (R07618, EC 1.8.1.4). Catalysed by dihydrolipoyl dehydrogenase: lpdA (NEF64_05365), NEF64_11295, lpdA (NEF64_15630).
  4-Trimethylammoniobutanal => 4-Trimethylammoniobutanoate. 4-Trimethylammoniobutanal + NAD+ + H2O <=> 4-Trimethylammoniobutanoate + NADH + H+ (R03283, EC 1.2.1.3). Catalysed by aldehyde dehydrogenase (NAD+): NEF64_05580.

Name of this pathway: Lysine degradation - Sphingomonas aerolata
KEGG pathway saer00310
Class: Metabolism > Amino acid metabolism
